EMBL GEMs Promicromonospora sukumoe 327MFSha3 1: Aromatic Compounds Degradation, B Ketoadipate pathway
Organism: Promicromonospora sukumoe 327MFSha3 1
10 reactions and 12 genes.
The model file names no subsystems; reactions are grouped by the subsystem or pathway that their identifiers have in BiGG, VMH, KEGG or MetaCyc, so a group may be only a fragment of its pathway.

reaction | equation | compartment | EC | gene rule | PMID
4HBHYOX: 4 hydroxybenzoate NADPHoxygen oxidoreductase  3 hydroxylating | 4-Hydroxybenzoate + H+ + NADPH + O2 => H2O + NADP+ + 3,4-Dihydroxybenzoate | cytosol | 1.14.13.33 | WP_020015132.1 | -
PCADYOX: Protocatechuate 3 4 dioxygenase | O2 + 3,4-Dihydroxybenzoate => 2 H+ + Cis,cis-Butadiene-1,2,4-tricarboxylate | cytosol | 1.13.11.3 | WP_020015133.1 and WP_020015134.1 | -
MUCCY_kt: MUCCY kt | H+ + Cis,cis-Butadiene-1,2,4-tricarboxylate => 4-Carboxymuconolactone | cytosol | 5.5.1.2 | WP_020017463.1 | -
4CMLCL_kt: 4CMLCL kt | H+ + 4-Carboxymuconolactone => CO2 + 5-Oxo-4,5-dihydrofuran-2-acetate | cytosol | 4.1.1.44 | WP_020015137.1 | -
OXOAEL: 3-oxoadipate enol-lactone hydrolase | H2O + 5-Oxo-4,5-dihydrofuran-2-acetate => H+ + 3-Oxoadipate | cytosol | 3.1.1.24 | WP_020016905.1 or WP_084467947.1 | -
3OADPCOAT: 3-oxoadipate CoA-transferase | Succinyl-CoA + 3-Oxoadipate => 3-Oxoadipyl-CoA + Succinate | cytosol | 2.8.3.6 | WP_020017531.1 and WP_026366064.1 | -
BZ12DOX: Benzoate 1,2-dioxygenase | H+ + NADH + O2 + Benzoate => NAD+ + Cis-1,2-Dihydroxycyclohexa-3,5-diene-1-carboxylate | cytosol | 1.14.12.10 | - | -
BZDIOLDH: 1,2-dihydrodihydroxybenzoate dehydrogenase | NAD+ + Cis-1,2-Dihydroxycyclohexa-3,5-diene-1-carboxylate => CO2 + NADH + Catechol | cytosol | 1.3.1.25 | WP_020015258.1 | -
DHSKDH: Dehydroshikimate dehydratase | 3-Dehydroshikimate => H2O + 3,4-Dihydroxybenzoate | cytosol | 4.2.1.118 | WP_020012984.1 | -
VNDH: VanillinNAD oxidoreductase | H2O + NAD+ + Vanillin => 2 H+ + NADH + Vanillate | cytosol | 1.2.1.67 | WP_020018210.1 | -